EMBL GEMs Thermus arciformis CGMCC 1 6992: Cysteine Metabolism
Organism: Thermus arciformis CGMCC 1 6992
10 reactions and 7 genes.
The model file names no subsystems; reactions are grouped by the subsystem or pathway that their identifiers have in BiGG, VMH, KEGG or MetaCyc, so a group may be only a fragment of its pathway.

reaction | equation | compartment | EC | gene rule | PMID
Alanyl aminopeptidase (cys-gly) | Cys-Gly + H2O -> L-Cysteine + Glycine | cytosol | 3.4.13.18 | WP_093007794.1 | -
Cysteine synthase  Thiosulfate | O-Acetyl-L-serine + Reduced thioredoxin + Thiosulfate <-> Acetate + L-Cysteine + H+ + Sulfite + Oxidized thioredoxin | cytosol | 2.5.1.47, 2.5.1.49, 4.2.99.8 | WP_093007814.1 | -
Cysteine transaminase | 2-Oxoglutarate + L-Cysteine <-> L-Glutamate + Mercaptopyruvate | cytosol | 2.6.1.3 | - | -
3',5'-bisphosphate nucleotidase | H2O + Adenosine 3',5'-bisphosphate -> AMP + Phosphate | cytosol | 3.1.3.7 | WP_093007967.1 | -
Sulfate adenyltransferase | ATP + GTP + H2O + Sulfate -> Adenosine 5'-phosphosulfate + GDP + Phosphate + Diphosphate | cytosol | 2.7.7.4 | WP_093004972.1 | -
Adenylyl-sulfate kinase | Adenosine 5'-phosphosulfate + ATP -> ADP + H+ + 3'-Phosphoadenylyl sulfate | cytosol | 2.7.1.25 | - | -
Serine O-acetyltransferase | Acetyl-CoA + L-Serine <-> O-Acetyl-L-serine + CoA | cytosol | 2.3.1.30 | WP_093007229.1 | -
Cysteine synthase | O-Acetyl-L-serine + Hydrogen sulfide -> Acetate + L-Cysteine + H+ | cytosol | 2.5.1.65 | WP_093007814.1 or WP_093008465.1 | -
Cysteine synthase | O-Acetyl-L-serine + Hydrogen sulfide -> Acetate + L-Cysteine | cytosol | 2.5.1.47, 2.5.1.65 | WP_093007814.1 | -
O-acetyl-L-serine sulfhydrylase | O-Acetyl-L-serine + Thiosulfate -> Acetate + S-Sulfo-L-cysteine | cytosol | 2.5.1.47 | WP_093005389.1 or WP_093007814.1 | -